Pathway: Mismatch repair - Desulfitobacterium hafniense DCB-2
KEGG pathway dhd03430
Organism: Desulfitobacterium hafniense DCB-2 (Prokaryotes > Bacteria > Clostridia > Desulfitobacterium)
Projected from a reference pathway through KEGG orthologs, so not all of it need apply to this organism.
Class: Genetic Information Processing > Replication and repair

DNA mismatch repair (MMR) is a highly conserved biological pathway that plays a key role in maintaining genomic stability. MMR corrects DNA mismatches generated during DNA replication, thereby preventing mutations from becoming permanent in dividing cells. MMR also suppresses homologous recombination and was recently shown to play a role in DNA damage signaling. Defects in MMR are associated with genome-wide instability, predisposition to certain types of cancer including HNPCC, resistance to certain chemotherapeutic agents, and abnormalities in meiosis and sterility in mammalian systems. The Escherichia coli MMR pathway has been extensively studied and is well characterized. In E. coli, the mismatch-activated MutS-MutL-ATP complex licenses MutH to incise the nearest unmethylated GATC sequence. UvrD and an exonuclease generate a gap. This gap is filled by pol III and DNA ligase. The GATC sites are then methylated by Dam. Several human MMR proteins have been identified based on their homology to E. coli MMR proteins. These include human homologs of MutS and MutL. Although E. coli MutS and MutL proteins are homodimers, human MutS and MutL homologs are heterodimers. The role of hemimethylated dGATC sites as a signal for strand discrimination is not conserved from E. coli to human. Human MMR is presumed to be nick-directed in vivo, and is thought to discriminate daughter and template strands using a strand-specific nick.

## Genes
- Dhaf_2735: DNA mismatch repair protein MutS [K03555]
- Dhaf_0230: MutS2 family protein [K07456]
- Dhaf_2732: DNA mismatch repair protein MutL [K03572]
- Dhaf_0641: UvrD/REP helicase [K03657; EC 5.6.2.4]
- Dhaf_1514: ATP-dependent DNA helicase PcrA [K03657; EC 5.6.2.4]
- Dhaf_1963: helicase [K03657; EC 5.6.2.4]
- Dhaf_2268: ATP-dependent DNA helicase replicase [K03657; EC 5.6.2.4]
- Dhaf_3493: exodeoxyribonuclease VII, large subunit [K03601; EC 3.1.11.6]
- Dhaf_3492: exodeoxyribonuclease VII, small subunit [K03602; EC 3.1.11.6]
- Dhaf_3611: single-stranded-DNA-specific exonuclease RecJ [K07462; EC 3.1.-.-]
- Dhaf_4935: single-strand binding protein [K03111]
- Dhaf_2410: DNA polymerase III, alpha subunit [K02337; EC 2.7.7.7]
- Dhaf_1011: DNA polymerase III, alpha subunit [K03763; EC 2.7.7.7]
- Dhaf_0002: DNA polymerase III, beta subunit [K02338; EC 2.7.7.7]
- Dhaf_0050: DNA polymerase III, subunits gamma and tau [K02343; EC 2.7.7.7]
- Dhaf_4316: DNA polymerase III, delta subunit [K02340; EC 2.7.7.7]
- Dhaf_0061: DNA-directed DNA polymerase [K02341; EC 2.7.7.7]
- Dhaf_1517: DNA ligase, NAD-dependent [K01972; EC 6.5.1.2]
- Dhaf_0179: DNA adenine methylase [K06223; EC 2.1.1.72]
- Dhaf_0632: D12 class N6 adenine-specific DNA methyltransferase [K06223; EC 2.1.1.72]
